Glycogen biosynthesis in Leptidea sinapis

Class: Glycan biosynthesis. Proteins placed by automatic annotation (unreviewed entries).

Member: glycogen(starch) synthase (EC 2.4.1.11). Genes: LSINAPIS_LOCUS8720 (A0A5E4QKC8)
  [(1->4)-alpha-D-glucosyl](n) + UDP-alpha-D-glucose = [(1->4)-alpha-D-glucosyl](n+1) + UDP + H(+) [RHEA:18549]
Member: UTP--glucose-1-phosphate uridylyltransferase (EC 2.7.7.9). Genes: LSINAPIS_LOCUS1657 (A0A5E4PQD1)
  alpha-D-glucose 1-phosphate + UTP + H(+) = UDP-alpha-D-glucose + diphosphate [RHEA:19889]
